FMN biosynthesis in Flavobacterium segetis

Class: Cofactor biosynthesis. Proteins placed by automatic annotation (unreviewed entries).

Sub-pathway: FMN from riboflavin (ATP route)
Step 1 of 1: riboflavin kinase (EC 2.7.1.26); FAD synthase (EC 2.7.7.2). Genes: SAMN05444396_102362 (A0A1M5FFS6)
  riboflavin + ATP = FMN + ADP + H(+) [RHEA:14357]
  FMN + ATP + H(+) = FAD + diphosphate [RHEA:17237]
